RNA polymerase - Methanocella arvoryzae
KEGG pathway rci03020
Organism: Methanocella arvoryzae (Prokaryotes > Archaea > Methanobacteriota > Methanocella)
Genes are placed on KEGG's reference pathway by orthology. The organism may not use every step.
Class: Genetic Information Processing > Transcription

Genes
- rpoB2 (LRC356): DNA-directed RNA polymerase, subunit B2 [K03044; EC 2.7.7.6]
- rpoB1 (LRC354): DNA-directed RNA polymerase, subunit B1 [K03045; EC 2.7.7.6]
- rpoA1 (LRC357): DNA-directed RNA polymerase, subunit A1 [K03041; EC 2.7.7.6]
- rpoA2 (LRC358): DNA-directed RNA polymerase, subunit A2 [K03042; EC 2.7.7.6]
- rpoD (RCIX2583): DNA-directed RNA polymerase, subunit D [K03047; EC 2.7.7.6]
- rpoL (LRC270): DNA-directed RNA polymerase, subunit L [K03056; EC 2.7.7.6]
- rpoE (RCIX2017): DNA-directed RNA polymerase, subunit E [K03049; EC 2.7.7.6]
- rpoF (RCIX2350): DNA-directed RNA polymerase, subunit F [K03051; EC 2.7.7.6]
- rpoK (LRC403): DNA-directed RNA polymerase, subunit K [K03055; EC 2.7.7.6]
- rpoN (LRC404): DNA-directed RNA polymerase, subunit N [K03058; EC 2.7.7.6]
- rpoP (RCIX2127): DNA-directed RNA polymerase, subunit P [K03059; EC 2.7.7.6]
